Tetrahydrofolylpolyglutamate biosynthesis in Coleophoma cylindrospora

Class: Cofactor biosynthesis. Proteins placed by automatic annotation (unreviewed entries).

Member: tetrahydrofolate synthase (EC 6.3.2.17). Genes: BP6252_06567 (A0A3D8RMZ5), BP6252_02992 (A0A3D8S6Q2), BP6252_02993 (A0A3D8S729), BP6252_03654 (A0A3D8S893), BP6252_03646 (A0A3D8S8V5)
  (6S)-5,6,7,8-tetrahydrofolyl-(gamma-L-Glu)(n) + L-glutamate + ATP = (6S)-5,6,7,8-tetrahydrofolyl-(gamma-L-Glu)(n+1) + ADP + phosphate + H(+) [RHEA:10580]
Member: dihydrofolate synthase (EC 6.3.2.12). Genes: BP6252_12272 (A0A3D8QGH9)
  7,8-dihydropteroate + L-glutamate + ATP = 7,8-dihydrofolate + ADP + phosphate + H(+) [RHEA:23584]
